EMBL GEMs Rheinheimera salexigens KH87: Glutamate metabolism
Organism: Rheinheimera salexigens KH87
6 reactions and 7 genes.
The model file names no subsystems; reactions are grouped by the subsystem or pathway that their identifiers have in BiGG, VMH, KEGG or MetaCyc, so a group may be only a fragment of its pathway.

reaction | equation | compartment | EC | gene rule | PMID
Glutaminase | L-Glutamine + H2O → L-Glutamate + Ammonium | periplasm | 6.3.5.5 | WP_070049170.1 | -
Glutamine synthetase | ATP + L-Glutamate + Ammonium → ADP + L-Glutamine + H+ + Phosphate | cytosol | 6.3.1.2 | WP_070048545.1 | -
Glutaminase | L-Glutamine + H2O → L-Glutamate + Ammonium | cytosol | 6.3.5.5 | WP_070048494.1 or WP_070049001.1 | -
Glutamate Decarboxylase | L-Glutamate + H+ → 4-Aminobutanoate + CO2 | cytosol | 4.1.1.15 | WP_070048023.1 | -
Glutamate dehydrogenase  NAD | L-Glutamate + H2O + NAD+ → 2-Oxoglutarate + H+ + NADH + Ammonium | cytosol | 1.4.1.4 | WP_070049345.1 | -
Glutamate dehydrogenase (NADP) | L-Glutamate + H2O + NADP+ ⇌ 2-Oxoglutarate + H+ + NADPH + Ammonium | cytosol | 1.4.1.4 | WP_070050390.1 | -